Organism: Homo sapiens
Evidence: text mining, prediction, high-throughput screens or automatic expansion of pathway diagrams; not curated as such by hand

Text-mined or predicted regulation:
1. TAL1 (T-cell acute lymphocytic leukemia protein 1) regulates transcription of [this gene product] [PAZAR, DoRothEA confidence D; PMID 21795385]
2. Transcription factors without a cited paper, each regulates transcription of [this gene product]: CTCF, E2F1, E2F4, FOXA1, STAT1 [PAZAR, DoRothEA confidence D]

Target: RAVER2
Identifier: Q9HCJ3
Protein name: Ribonucleoprotein PTB-binding 2